1,4-dihydroxy-2-naphthoate biosynthesis in Vibrio parahaemolyticus RIMD 2210633

Class: Quinol/quinone metabolism. Proteins placed by automatic annotation (unreviewed entries).

Sub-pathway: 1,4-dihydroxy-2-naphthoate from chorismate
Step 1 of 7: isochorismate synthase (EC 5.4.4.2). Genes: menF (VP0928, Q87R70)
  chorismate = isochorismate [RHEA:18985]
Step 3 of 7: 2-succinyl-6-hydroxy-2,4-cyclohexadiene-1-carboxylate synthase (EC 4.2.99.20). Genes: menH (VP0930, Q87R68)
  5-enolpyruvoyl-6-hydroxy-2-succinyl-cyclohex-3-ene-1-carboxylate = (1R,6R)-6-hydroxy-2-succinyl-cyclohexa-2,4-diene-1-carboxylate + pyruvate [RHEA:25597]
Step 4 of 7: o-succinylbenzoate synthase (EC 4.2.1.113). Genes: menC (VP0932, Q87R66)
  (1R,6R)-6-hydroxy-2-succinyl-cyclohexa-2,4-diene-1-carboxylate = 2-succinylbenzoate + H2O [RHEA:10196]
Step 6 of 7: 1,4-dihydroxy-2-naphthoyl-CoA synthase (EC 4.1.3.36). Genes: menB (VP0931, Q87R67)
  2-succinylbenzoyl-CoA + H(+) = 1,4-dihydroxy-2-naphthoyl-CoA + H2O [RHEA:26562]
